Organism: Isoptericola variabilis 225. Proteins placed by automatic annotation (unreviewed entries).

Sub-pathway: CoA from (R)-pantothenate
Step 1 of 5: pantothenate kinase (EC 2.7.1.33). Genes: coaA (Isova_0695, F6FWR0)
  (R)-pantothenate + ATP = (R)-4'-phosphopantothenate + ADP + H(+) [RHEA:16373]
Step 3 of 5: phosphopantothenoylcysteine decarboxylase (EC 4.1.1.36); phosphopantothenate--cysteine ligase (CTP) (EC 6.3.2.5). Genes: coaBC (Isova_1600, F6FV13)
  N-[(R)-4-phosphopantothenoyl]-L-cysteine + H(+) = (R)-4'-phosphopantetheine + CO2 [RHEA:16793]
  (R)-4'-phosphopantothenate + L-cysteine + CTP = N-[(R)-4-phosphopantothenoyl]-L-cysteine + CMP + diphosphate + H(+) [RHEA:19397]
Step 4 of 5: pantetheine-phosphate adenylyltransferase (EC 2.7.7.3). Genes: coaD (Isova_2091, F6FQ14)
  (R)-4'-phosphopantetheine + ATP + H(+) = 3'-dephospho-CoA + diphosphate [RHEA:19801]
Step 5 of 5: dephospho-CoA kinase (EC 2.7.1.24). Genes: coaE (Isova_1474, F6FUA7)
  3'-dephospho-CoA + ATP = ADP + CoA + H(+) [RHEA:18245]

Pathway: coenzyme A biosynthesis (cofactor biosynthesis) in Isoptericola variabilis 225.
